Organism: Flammeovirga agarivorans. Proteins placed by automatic annotation (unreviewed entries).

Sub-pathway: prephenate from chorismate
Step 1 of 1: chorismate mutase (EC 5.4.99.5); prephenate dehydratase (EC 4.2.1.51). Genes: pheA (HGP29_23815, A0A7X8SQA6)
  chorismate = prephenate [RHEA:13897]
  prephenate + H(+) = 3-phenylpyruvate + CO2 + H2O [RHEA:21648]

Pathway: prephenate biosynthesis (metabolic intermediate biosynthesis) in Flammeovirga agarivorans.
